L-leucine biosynthesis in Raphanus sativus

Class: Amino-acid biosynthesis. Proteins placed by automatic annotation (unreviewed entries).

Sub-pathway: L-leucine from 3-methyl-2-oxobutanoate
Step 1 of 4: 2-isopropylmalate synthase (EC 2.3.3.13). Genes: LOC108813435 (A0A6J0K1D0), LOC108812982 (A0A6J0K1M3)
  3-methyl-2-oxobutanoate + acetyl-CoA + H2O = (2S)-2-isopropylmalate + CoA + H(+) [RHEA:21524]
Step 3 of 4: 3-isopropylmalate dehydrogenase (EC 1.1.1.85). Genes: LOC108822324 (A0A6J0KSH3), LOC108827809 (A0A6J0L9C9), LOC108841948 (A0A6J0MCT3), LOC108842260 (A0A6J0MET8)
  (2R,3S)-3-isopropylmalate + NAD(+) = 4-methyl-2-oxopentanoate + CO2 + NADH [RHEA:32271]

Not placed at a step:
Other members. Genes: LOC108822883 (A0A6J0KUI7)
